Organism: Trypanosoma rangeli SC58. Proteins placed by automatic annotation (unreviewed entries).

Other members. Genes: TRSC58_00375 (A0A061JCL3)

Pathway: GDP-alpha-D-mannose biosynthesis (nucleotide-sugar biosynthesis) in Trypanosoma rangeli SC58.
